Organism: Beta vulgaris subsp. vulgaris
Source: MapMan bin assignment (MapMan store resource 534)

Subfamily ABCA transporter (5):
bv5_125080_icuw, bv3_061630_xsuc, bv_007860_otox, bv9_208010_isqd, bv9_208000_fcya

Subfamily ABCG transporter (32):
bv1_001120_gjid, bv1_010980_ftdh, bv1_015960_iztr, bv2_036040_gisw, bv2_036890_twcg, bv2_043420_qkgm, bv2_043550_pccg, bv3_053040_ipzk, bv4_073090_fahs, bv4_079630_zacs, bv4_086120_cwuk, bv4_087460_xcgy, bv4_090810_wpsj, bv5_101360_wyjt, bv5_102500_ozdh, bv5_109050_pakw, bv6_132820_uxzi, bv6_134800_ifmu, bv6_142820_wkem, bv7_159990_gfrk, bv7_160000_tazi, bv7_160010_yrsz, bv7_162080_znip, bv7_162500_jinz, bv7_172220_fhnq,
bv8_182370_rzuq, bv8_188940_zzzp, bv8_195500_wwcy, bv8_195550_zfgu, bv9_205430_jkwh, bv9_220300_mzaj, bv9_224870_kgfn

MapMan bin: Solute transport > primary active transport > ABC superfamily > ABC2 family
Identifier: 24.1.3.2
Parent bin: Solute transport > primary active transport > ABC superfamily
Child terms with annotated genes: Solute transport > primary active transport > ABC superfamily > ABC2 family > subfamily ABCA transporter (5); Solute transport > primary active transport > ABC superfamily > ABC2 family > subfamily ABCG transporter (32)
